Organism: Homo sapiens

Components:
1. MCRIP1 (Mapk-regulated corepressor-interacting protein 1, UniProt C9JLW8)
2. DDX6 (Probable ATP-dependent RNA helicase DDX6, UniProt P26196)
3. CAPRIN1 (Caprin-1, UniProt Q14444)
4. LSM12 (Protein LSM12, UniProt Q3MHD2)
5. NUFIP2 (FMR1-interacting protein NUFIP2, UniProt Q7Z417)
6. ATXN2L (Ataxin-2-like protein, UniProt Q8WWM7)
7. ATXN2 (Ataxin-2, UniProt Q99700)
8. MCRIP2 (MAPK regulated corepressor interacting protein 2, UniProt Q9BUT9)
9. G3BP2 (Ras GTPase-activating protein-binding protein 2, UniProt Q9UN86)

hu.MAP: huMAP3_10207.1
Evidence: machine learning method evidence used in automatic assertion (ECO:0008004)

Complex: Predicted complex ATXN2-ATXN2L-CAPRIN1-DDX6 and others
Complex Portal accession: CPX-24042